A KEGG organism pathway
Organism: Xanthomonas dyei (Prokaryotes > Bacteria > other Gammaproteobacteria > Xanthomonas)
The steps and any description are KEGG's general ones. This genome's genes are matched to them by orthology.

Genes
- fliE (NYR95_11250): flagellar hook-basal body complex protein FliE [K02408]
- fliF (NYR95_11245): flagellar basal-body MS-ring/collar protein FliF [K02409]
- fliG (NYR95_11240): flagellar motor switch protein FliG [K02410]
- NYR95_11235: FliH/SctL family protein [K02411]
- fliI (NYR95_11230): flagellar protein export ATPase FliI [K02412; EC 7.4.2.8]
- fliJ (NYR95_11225): flagellar export protein FliJ [K02413]
- NYR95_11220: flagellar hook-length control protein FliK [K02414]
- NYR95_11215: flagellar basal body-associated FliL family protein [K02415]
- fliM (NYR95_11210): flagellar motor switch protein FliM [K02416]
- fliN (NYR95_11205): flagellar motor switch protein FliN [K02417]
- fliO (NYR95_11200): flagellar biosynthetic protein FliO [K02418]
- fliP (NYR95_11195): flagellar type III secretion system pore protein FliP [K02419]
- NYR95_11185: flagellar biosynthetic protein FliQ [K02420]
- fliR (NYR95_11180): flagellar biosynthetic protein FliR [K02421]
- flhA (NYR95_11150): flagellar biosynthesis protein FlhA [K02400]
- flhB (NYR95_11155): flagellar biosynthesis protein FlhB [K02401]
- flgA (NYR95_11420): flagellar basal body P-ring formation chaperone FlgA [K02386]
- flgB (NYR95_11410): flagellar basal body rod protein FlgB [K02387]
- flgC (NYR95_11405): flagellar basal body rod protein FlgC [K02388]
- flgD (NYR95_11400): flagellar hook assembly protein FlgD [K02389]
- flgE (NYR95_11395): flagellar hook protein FlgE [K02390]
- flgF (NYR95_11390): flagellar basal-body rod protein FlgF [K02391]
- flgG (NYR95_11380): flagellar basal-body rod protein FlgG [K02392]
- flgH (NYR95_11375): flagellar basal body L-ring protein FlgH [K02393]
- NYR95_11370: flagellar basal body P-ring protein FlgI [K02394]
- flgJ (NYR95_11365): flagellar assembly peptidoglycan hydrolase FlgJ [K02395]
- flgK (NYR95_11360): flagellar hook-associated protein FlgK [K02396]
- flgL (NYR95_11355): flagellar hook-associated protein FlgL [K02397]
- NYR95_11350: flagellin [K02406]
- fliD (NYR95_11345): flagellar filament capping protein FliD [K02407]
- fliS (NYR95_11340): flagellar export chaperone FliS [K02422]
- NYR95_11055: flagellar motor protein [K02556]
- motA (NYR95_19335): flagellar motor stator protein MotA [K02556]
- motD (NYR95_11050): flagellar motor protein MotD [K02557]
- motB (NYR95_19340): flagellar motor protein MotB [K02557]
- flgM (NYR95_11425): flagellar biosynthesis anti-sigma factor FlgM [K02398]
- NYR95_16155: sigma-70 family RNA polymerase sigma factor [K03086]
- rpoD (NYR95_20070): RNA polymerase sigma factor RpoD [K03086]
- NYR95_11310: sigma-54 dependent transcriptional regulator [K10941]
- NYR95_08020: RNA polymerase factor sigma-54 [K03092]
- rpoN (NYR95_11320): RNA polymerase factor sigma-54 [K03092]
- NYR95_11135: RNA polymerase sigma factor FliA [K02405]

Name of this pathway: Flagellar assembly - Xanthomonas dyei
KEGG pathway xdy02040
Class: Cellular Processes > Cell motility
